L-arabinan degradation in Phytohabitans houttuyneae

Class: Glycan metabolism. Proteins placed by automatic annotation (unreviewed entries).

Other members. Genes: abnA (Phou_086510, A0A6V8KQ13)
